Organism: Quercus lobata
Source: MapMan bin assignment (PLAZA 5.0)

Genes assigned to this bin (1):
- LOC115977053 (ribosome biogenesis regulatory protein (RRS1) family protein)

MapMan bin: Protein biosynthesis > ribosome biogenesis > large ribosomal subunit (LSU) > LSU processome > pre-60S ribosomal subunit nuclear assembly > ARPF2-ARRS1 assembly complex > component ARRS1
Identifier: 17.1.2.2.1.11.2
Parent bin: Protein biosynthesis > ribosome biogenesis > large ribosomal subunit (LSU) > LSU processome > pre-60S ribosomal subunit nuclear assembly > ARPF2-ARRS1 assembly complex
